Pathway: Ribosome - Candidatus Phytoplasma fraxini
KEGG pathway pfra03010
Organism: Candidatus Phytoplasma fraxini (Prokaryotes > Bacteria > Mycoplasmatota > Phytoplasma)
Genes are placed on KEGG's reference pathway by orthology. The organism may not use every step.
Only part of this genome's gene assignments is listed here.
Class: Genetic Information Processing > Translation

## Genes
* AshY1_04230: LSU ribosomal protein L1p (L10Ae) [K02863]
* AshY1_00490: LSU ribosomal protein L15p (L27Ae) [K02876]
* AshY1_04990: LSU ribosomal protein L27p [K02899]
* AshY1_00480: LSU ribosomal protein L30p (L7e) [K02907]
* AshY1_05710: LSU ribosomal protein L31p [K02909]
* AshY1_00530: LSU ribosomal protein L36p [K02919]
* AshY1_00450: LSU ribosomal protein L6p [K02933]
* AshY1_04210: LSU ribosomal protein L7p/L12p (P1/P2) [K02935]
* AshY1_04180: SSU ribosomal protein S12p (S23e) [K02950]
* AshY1_00390: SSU ribosomal protein S17p [K02961]
* AshY1_05500: SSU ribosomal protein S21p [K02970]
